Organism: Jimgerdemannia flammicorona. Proteins placed by automatic annotation (unreviewed entries).

Member: 2-methoxy-6-polyprenyl-1,4-benzoquinol methylase (EC 2.1.1.201). Genes: COQ5 (BC936DRAFT_146194, A0A433D867)
  a 2-methoxy-6-(all-trans-polyprenyl)benzene-1,4-diol + S-adenosyl-L-methionine = a 5-methoxy-2-methyl-3-(all-trans-polyprenyl)benzene-1,4-diol + S-adenosyl-L-homocysteine + H(+) [RHEA:28286]
Member: 3-demethylubiquinol 3-O-methyltransferase (EC 2.1.1.64); polyprenyldihydroxybenzoate methyltransferase (EC 2.1.1.114). Genes: COQ3 (BC938DRAFT_483301, A0A433QCA2)
  a 3-demethylubiquinol + S-adenosyl-L-methionine = a ubiquinol + S-adenosyl-L-homocysteine + H(+) [RHEA:44380]
  a 3-demethylubiquinone + S-adenosyl-L-methionine = a ubiquinone + S-adenosyl-L-homocysteine [RHEA:81215]
  a 3,4-dihydroxy-5-(all-trans-polyprenyl)benzoate + S-adenosyl-L-methionine = a 4-hydroxy-3-methoxy-5-(all-trans-polyprenyl)benzoate + S-adenosyl-L-homocysteine + H(+) [RHEA:44452]
Member: 3-demethoxyubiquinol 3-hydroxylase (EC 1.14.99.60). Genes: COQ7 (BC938DRAFT_483519, A0A433QVQ8)
  a 5-methoxy-2-methyl-3-(all-trans-polyprenyl)benzene-1,4-diol + AH2 + O2 = a 3-demethylubiquinol + A + H2O [RHEA:50908]

Pathway: ubiquinone biosynthesis (cofactor biosynthesis) in Jimgerdemannia flammicorona.
